# nucleotide metabolism > synthesis > purine

Organism: Physcomitrium patens
Source: MapMan bin assignment (MapMan 3, cosmoss V1.6)

nucleotide metabolism > synthesis > purine > amidophosphoribosyltransferase (2):
Pp1s8_239V6.1, Pp1s55_196V6.1

nucleotide metabolism > synthesis > purine > GAR Synthetase (2):
Pp1s12_192V6.1, Pp1s175_128V6.1

nucleotide metabolism > synthesis > purine > adenylosuccinate synthase (2):
Pp1s238_77V6.1 Pp1s66_188V6.1

nucleotide metabolism > synthesis > purine > GAR transformylase (2):
- Pp1s158_108V6.1
- Pp1s158_108V6.2

nucleotide metabolism > synthesis > purine > IMP dehydrogenase (2):
Pp1s28_327V6.1, Pp1s269_71V6.1

nucleotide metabolism > synthesis > purine > GMP synthetase (2):
Pp1s55_252V6.1 Pp1s8_124V6.1

nucleotide metabolism > synthesis > purine > FGAR amidotransferase (1):
Pp1s386_21V6.1

nucleotide metabolism > synthesis > purine > AIR synthase (2):
- Pp1s72_262V6.1
- Pp1s53_111V6.1

nucleotide metabolism > synthesis > purine > AIR carboxylase (2):
- Pp1s135_25V6.1
- Pp1s6453_1V6.1

nucleotide metabolism > synthesis > purine > SAICAR synthetase (1):
- Pp1s10_57V6.1

nucleotide metabolism > synthesis > purine > SAICAR lyase (4):
- Pp1s173_63V6.1
- Pp1s78_3V6.1
- Pp1s78_3V6.2
- Pp1s9537_1V6.1

nucleotide metabolism > synthesis > purine > AICAR transformylase (2):
Pp1s160_136V6.1 Pp1s372_60V6.1

Identifier: 23.1.2
Parent bin: nucleotide metabolism > synthesis
Child terms with annotated genes: nucleotide metabolism > synthesis > purine > amidophosphoribosyltransferase (2); nucleotide metabolism > synthesis > purine > GAR Synthetase (2); nucleotide metabolism > synthesis > purine > adenylosuccinate synthase (2); nucleotide metabolism > synthesis > purine > GAR transformylase (2); nucleotide metabolism > synthesis > purine > IMP dehydrogenase (2); nucleotide metabolism > synthesis > purine > GMP synthetase (2); nucleotide metabolism > synthesis > purine > FGAR amidotransferase (1); nucleotide metabolism > synthesis > purine > AIR synthase (2); nucleotide metabolism > synthesis > purine > AIR carboxylase (2); nucleotide metabolism > synthesis > purine > SAICAR synthetase (1); nucleotide metabolism > synthesis > purine > SAICAR lyase (4); nucleotide metabolism > synthesis > purine > AICAR transformylase (2)
